Purine nucleoside salvage in Caloenas nicobarica

Class: Purine metabolism. Proteins placed by automatic annotation (unreviewed entries).

Member: purine-nucleoside phosphorylase (EC 2.4.2.1). Genes: Pnp (CALNIC_R04722, A0A7K6SZB7)
  inosine + phosphate = alpha-D-ribose 1-phosphate + hypoxanthine [RHEA:27646]
  guanosine + phosphate = alpha-D-ribose 1-phosphate + guanine [RHEA:13233]
  2'-deoxyinosine + phosphate = 2-deoxy-alpha-D-ribose 1-phosphate + hypoxanthine [RHEA:27750]
  2'-deoxyguanosine + phosphate = 2-deoxy-alpha-D-ribose 1-phosphate + guanine [RHEA:27738]
